One subsystem of Gut microbiome atlas model msp_1233, a genome-scale metabolic model of unclassified RF39 Mollicutes (metagenomic species pangenome msp_1233): 3 reactions.
The model file names no subsystems; reactions are grouped by the subsystem or pathway that their identifiers have in BiGG, VMH, KEGG or MetaCyc, so a group may be only a fragment of its pathway.

1. D-Mannose 6-phosphate 1,6-phosphomutase, EC 5.4.2.8
   D-mannose-6-phosphate ⇌ D-Mannose1-phosphate  (cytosol)

2. GTP:alpha-D-mannose-1-phosphate guanylyltransferase, EC 2.7.7.13
   GTP + D-Mannose1-phosphate ⇌ PPi + GDP-mannose  (cytosol)

3. GDPmannose 4,6-hydro-lyase, EC 4.2.1.47
   GDP-mannose → H2O + GDP-4-dehydro-D-rhamnose  (cytosol)

Subsystem: Fructose and mannose metabolism